Organism: Devosia crocina. Proteins placed by automatic annotation (unreviewed entries).

Member: tRNA-guanosine(34) preQ1 transglycosylase (EC 2.4.2.29). Genes: tgt (SAMN05216456_1251, A0A1I7N935)
  7-aminomethyl-7-carbaguanine + guanosine(34) in tRNA = 7-aminomethyl-7-carbaguanosine(34) in tRNA + guanine [RHEA:24104]
Member: S-adenosylmethionine:tRNA ribosyltransferase-isomerase (EC 2.4.99.17). Genes: queA (SAMN05216456_1248, A0A1I7N925)
  7-aminomethyl-7-carbaguanosine(34) in tRNA + S-adenosyl-L-methionine = epoxyqueuosine(34) in tRNA + adenine + L-methionine + 2 H(+) [RHEA:32155]
Member: epoxyqueuosine reductase (EC 1.17.99.6). Genes: queH (SAMN05216456_0444, A0A1I7N0F4)
  epoxyqueuosine(34) in tRNA + AH2 = queuosine(34) in tRNA + A + H2O [RHEA:32159]

Pathway: tRNA-queuosine biosynthesis (trna modification) in Devosia crocina.
